Target: Sncb
Organism: Rattus norvegicus (translated from human by orthology)
Identifier: Q63754
Protein name: Beta-synuclein

Regulation collected from pathway and interaction resources:
1. Phosphorylation at Ser118 by Plk2 [SIGNOR; PMID 19889641]; Grk5 [SIGNOR; PMID 10852916]; Plk1 [SIGNOR; PMID 19889641]; Plk3 [SIGNOR; PMID 19889641]
2. Phosphorylation at Tyr127 by Chek1 [SIGNOR; PMID 21699177]